Organism: Thalassococcus profundi. Proteins placed by automatic annotation (unreviewed entries).

Sub-pathway: adenosylcobalamin from cob(II)yrinate a,c-diamide
Step 2 of 7: corrinoid adenosyltransferase (EC 2.5.1.17). Genes: DU478_00015 (A0A369TRK5)
  2 cob(II)alamin + reduced [electron-transfer flavoprotein] + 2 ATP = 2 adenosylcob(III)alamin + 2 triphosphate + oxidized [electron-transfer flavoprotein] + 3 H(+) [RHEA:28671]
  2 cob(II)yrinate a,c diamide + reduced [electron-transfer flavoprotein] + 2 ATP = 2 adenosylcob(III)yrinate a,c-diamide + 2 triphosphate + oxidized [electron-transfer flavoprotein] + 3 H(+) [RHEA:11528]
Step 7 of 7: adenosylcobinamide-GDP ribazoletransferase (EC 2.7.8.26). Genes: cobS (DU478_18475, A0A369THA0)
  alpha-ribazole 5'-phosphate + adenosylcob(III)inamide-GDP = adenosylcob(III)alamin 5'-phosphate + GMP + H(+) [RHEA:23560]
  alpha-ribazole + adenosylcob(III)inamide-GDP = adenosylcob(III)alamin + GMP + H(+) [RHEA:16049]

Not placed at a step:
Other members. Genes: DU478_06870 (A0A369TRA1)

Pathway: adenosylcobalamin biosynthesis (cofactor biosynthesis) in Thalassococcus profundi.
